Folate biosynthesis in Vagococcus vulneris
Subsystem of 1977869.3 (emmamglass/ProbioticsAndWomensHealth), a genome-scale metabolic model of Vagococcus vulneris. It holds 7 reactions and 4 genes.
The model file names no subsystems; reactions are grouped by the subsystem or pathway that their identifiers have in BiGG, VMH, KEGG or MetaCyc, so a group may be only a fragment of its pathway.
Identifiers like mtuh:I917_06110 are KEGG genes, often of other species, which seem to stand in for this genome's matching genes.

1. Molybdenum Cofactor Biosynthesis Protein 1, EC 4.1.99.18
   H2O + GTP => 8-amino-2,12,12-trihydroxy-4,4a,5a,6,9,10,11,11a,12,12a-decahydro-[1,3,2]dioxaphosphinino[4',5':5,6]pyrano[3,2-g]pteridine 2-oxide + PPi + H+  (cytosol)
   Genes: mtuh:I917_06110

2. 2-amino-4-hydroxy-6-hydroxymethyldihydropteridine diphosphokinase, EC 2.7.6.3
   6-hydroxymethyl dihydropterin + ATP <=> 2-Amino-4-hydroxy-6-hydroxymethyl-7-8-dihydropteridinediphosphate + AMP + 2 H+  (cytosol)
   Genes: glj:GKIL_3835

3. 7,8-dihydrofolate synthetase, EC 6.3.2.12, 6.3.2.17
   Dihydropteroate + ATP + L-Glutamate => ADP + Phosphate + H+ + Dihydrofolate  (cytosol)
   Genes: vpi:BW732_09235

4. Gtp 8,9-Hydrolase, EC 3.5.4.16
   H2O + GTP => Formamidopyrimidine nucleoside triphosphate + H+  (cytosol)
   Genes: gha:NCTC10459_00851

5. Formamidopyrimidine Nucleoside Triphosphate Amidohydrolase, EC 3.5.4.16
   H2O + Formamidopyrimidine nucleoside triphosphate <=> 2,5-Diaminopyrimidine nucleoside triphosphate + Formate + H+  (cytosol)
   Genes: gha:NCTC10459_00851

6. 2,5-Diaminopyrimidine Nucleoside Triphosphate Mutase, EC 3.5.4.16
   2,5-Diaminopyrimidine nucleoside triphosphate <=> 2,5-Diamino-6-(5'-triphosphoryl-3',4'-trihydroxy-2'-oxopentyl)- amino-4-oxopyrimidine  (cytosol)
   Genes: gha:NCTC10459_00851

7. 2-Amino-4-Hydroxy-6-(Erythro-1,2,3-Trihydroxypropyl) Dihydropteridine Triphosphate Hydrolase, EC 3.5.4.16
   2,5-Diamino-6-(5'-triphosphoryl-3',4'-trihydroxy-2'-oxopentyl)- amino-4-oxopyrimidine => 7,8-Dihydroneopterin 3'-triphosphate + H2O  (cytosol)
   Genes: gha:NCTC10459_00851

Genes: mtuh:I917_06110, glj:GKIL_3835, vpi:BW732_09235, gha:NCTC10459_00851